A KEGG organism pathway
Organism: Pandoraea faecigallinarum (Prokaryotes > Bacteria > Betaproteobacteria > Pandoraea)
Genes are placed on KEGG's reference pathway by orthology. The organism may not use every step.

Interactions and regulation (reference wiring, genes placed by orthology):
- Key: -> activation, -| inhibition, => induced expression, =| repressed expression, --- binding, -+- dissociation, ..> indirect effect, -/- lost interaction, ... state change.
- Sulfate/Thiosulfate is linked to the complex of AB870_21150 [cysA] + AB870_21145 [cysW] + AB870_21140 [cysU] (relation type not given)
- Orthophosphate is linked to the complex of AB870_03280 [pstB] + AB870_03285 [pstA] + AB870_03290 [pstC] + AB870_03295 [pstS] (relation type not given)
- Orthophosphoric monoester is linked to the complex of AB870_14195 [phnC] + AB870_14205 [phnE] + AB870_14200 [phnD] (relation type not given)
- Taurine is linked to the complex of AB870_15155 [tauB] + AB870_15150 [tauC]/AB870_23000 [tauC] + AB870_15160 [tauA]/AB870_22995 [tauA] (relation type not given)
- Alkanesulfonate is linked to the complex of AB870_04685 [ssuB] group (AB870_04685 [ssuB], AB870_06625 [ssuB], AB870_10775 [ssuB], AB870_20125 [ssuB], AB870_20350 [ssuB]) + AB870_04680 [ssuC] group (AB870_04680 [ssuC], AB870_06630 [ssuC], AB870_10770 [ssuC], AB870_20120 [ssuC], AB870_20355 [ssuC]) + AB870_04675 [ssuA] group (AB870_04675 [ssuA], AB870_04695 [ssuA], AB870_06635 [ssuA], AB870_10780 [ssuA], AB870_12035 [ssuA], AB870_15015 [ssuA], AB870_19250 [ssuA], AB870_20345 [ssuA], AB870_22955 [ssuA]) (relation type not given)
- L-Glutamate/L-Aspartate is linked to the complex of artP + AB870_15440 [gltJ] + AB870_15445 [gltK] + AB870_12950 [gltI]/AB870_15435 [gltI] (relation type not given)
- Fe3+ is linked to the complex of AB870_14305 [afuC]/AB870_16615 [afuC]/AB870_19235 [afuC] + AB870_14300 [afuB]/AB870_16605 [afuB]/AB870_19240 [afuB] + AB870_14310 [afuA]/AB870_16610 [afuA]/AB870_20255 [afuA] (relation type not given)
- Molybdate is linked to the complex of AB870_04995 [modC] + AB870_04990 [modB] + AB870_04715 [modA]/AB870_04985 [modA] (relation type not given)
- L-Cystine is linked to the complex of AB870_20570 [tcyB] + AB870_20575 [tcyA] (relation type not given)
- Betaine/Choline/L-Proline is linked to the complex of AB870_07915 [opuA] + AB870_07920 [opuBD]/AB870_07930 [opuBD] + AB870_07925 [opuC] (relation type not given)
- L-Valine/L-Leucine/L-Isoleucine is linked to the complex of livF group (livF, AB870_00740 [livF], AB870_02175 [livF], AB870_04120 [livF], AB870_04580 [livF], AB870_06185 [livF], AB870_11180 [livF], AB870_11230 [livF], AB870_11990 [livF], AB870_12660 [livF], AB870_19215 [livF], AB870_21655 [livF], AB870_22080 [livF]) + AB870_11185 [livG] group (AB870_11185 [livG], AB870_22075 [livG], AB870_00745 [livG], AB870_02195 [livG], AB870_04115 [livG], AB870_04575 [livG], AB870_06190 [livG], AB870_11235 [livG], AB870_11995 [livG], AB870_12655 [livG], AB870_16795 [livG], AB870_19210 [livG], AB870_21660 [livG]) + AB870_00750 [livM] group (AB870_00750 [livM], AB870_02185 [livM], AB870_04110 [livM], AB870_04570 [livM], AB870_06195 [livM], AB870_11215 [livM], AB870_12000 [livM], AB870_12650 [livM], AB870_16800 [livM], AB870_19205 [livM], AB870_21665 [livM]) + AB870_00755 [livH] group (AB870_00755 [livH], AB870_02190 [livH], AB870_04105 [livH], AB870_04565 [livH], AB870_06200 [livH], AB870_11190 [livH], AB870_11220 [livH], AB870_12005 [livH], AB870_12645 [livH], AB870_16805 [livH], AB870_19200 [livH], AB870_21670 [livH], AB870_22070 [livH]) + AB870_00160 [livK] group (AB870_00160 [livK], AB870_01890 [livK], AB870_02180 [livK], AB870_04095 [livK], AB870_04560 [livK], AB870_06205 [livK], AB870_07525 [livK], AB870_10660 [livK], AB870_11200 [livK], AB870_11225 [livK], AB870_12010 [livK], AB870_12640 [livK], AB870_13550 [livK], AB870_16810 [livK], AB870_17185 [livK], AB870_18620 [livK], AB870_19195 [livK], AB870_21675 [livK], AB870_22065 [livK]) (relation type not given)
- D-Methionine is linked to the complex of AB870_16715 [metN] + AB870_16245 [metI]/AB870_16720 [metI] + AB870_02420 [metQ]/AB870_16235 [metQ]/AB870_16725 [metQ] (relation type not given)
- Urea is linked to the complex of AB870_12860 [urtE] + AB870_12865 [urtD] + AB870_12870 [urtC] + AB870_12875 [urtB] + AB870_12880 [urtA] (relation type not given)
- Dipeptide/Heme/5-Aminolevulinate is linked to the complex of AB870_12785 [dppF] + dppD + AB870_12775 [dppC] + AB870_12770 [dppB] + AB870_02470 [dppA]/AB870_12765 [dppA] (relation type not given)
- Glutathione is linked to the complex of AB870_18330 [gsiA] + AB870_18345 [gsiD] + AB870_18340 [gsiC] + AB870_18335 [gsiB] (relation type not given)
- Phospholipid is linked to the complex of AB870_09535 [mlaF]/AB870_13625 [mlaF] + AB870_09530 [mlaE]/AB870_13620 [mlaE] + AB870_09515 [mlaC]/AB870_18085 [mlaC] + AB870_09525 [mlaD]/AB870_13630 [mlaD] + AB870_09510 [mlaB] (relation type not given)
- Adenosine/Inosine/Uridine is linked to the complex of AB870_21770 [bmpA] + AB870_21765 [nupC] + AB870_21755 [nupA] + AB870_21760 [nupB] (relation type not given)
- sn-Glycerol 3-phosphate is linked to the complex of AB870_05825 [ugpC] + AB870_05820 [ugpE]/AB870_18385 [ugpE] + AB870_05815 [ugpA]/AB870_18380 [ugpA] + AB870_05810 [ugpB]/AB870_18375 [ugpB] (relation type not given)

Genes:
- AB870_21135: sulfate transporter subunit [K23163]
- AB870_21140: sulfate ABC transporter permease subunit CysT [K02046]
- AB870_21145: sulfate ABC transporter permease subunit CysW [K02047]
- AB870_21150: sulfate ABC transporter ATP-binding protein [K02045; EC 7.3.2.3]
- AB870_15160: taurine ABC transporter substrate-binding protein [K15551]
- AB870_22995: taurine ABC transporter substrate-binding protein [K15551]
- AB870_15150: taurine ABC transporter permease [K15552]
- AB870_23000: ABC transporter permease [K15552]
- AB870_15155: nitrate ABC transporter ATP-binding protein [K10831; EC 7.6.2.7]
- AB870_04675: ABC transporter substrate-binding protein [K15553]
- AB870_04695: sulfonate ABC transporter substrate-binding protein [K15553]
- AB870_06635: nitrate ABC transporter substrate-binding protein [K15553]
- AB870_10780: nitrate ABC transporter substrate-binding protein [K15553]
- AB870_12035: aliphatic sulfonate ABC transporter substrate-binding protein [K15553]
- AB870_15015: hypothetical protein [K15553]
- AB870_19250: ABC transporter substrate-binding protein [K15553]
- AB870_20345: ABC transporter substrate-binding protein [K15553]
- AB870_22955: aliphatic sulfonate ABC transporter substrate-binding protein [K15553]
- AB870_04680: sulfonate ABC transporter permease [K15554]
- AB870_06630: ABC transporter permease [K15554]
- AB870_10770: ABC transporter permease [K15554]
- AB870_20120: ABC transporter permease [K15554]
- AB870_20355: ABC transporter permease [K15554]
- AB870_04685: ABC transporter [K15555; EC 7.6.2.14]
- AB870_06625: ABC transporter [K15555; EC 7.6.2.14]
- AB870_10775: mannosyltransferase [K15555; EC 7.6.2.14]
- AB870_20125: sulfonate ABC transporter ATP-binding protein [K15555; EC 7.6.2.14]
- AB870_20350: mannosyltransferase [K15555; EC 7.6.2.14]
- AB870_04715: molybdenum ABC transporter substrate-binding protein [K02020]
- AB870_04985: molybdate ABC transporter substrate-binding protein [K02020]
- AB870_04990: molybdate ABC transporter permease [K02018]
- AB870_04995: molybdenum ABC transporter ATP-binding protein [K02017; EC 7.3.2.5]
- AB870_14310: putative 2-aminoethylphosphonate ABC transporter substrate-binding protein [K02012]
- AB870_16610: ABC transporter substrate-binding protein [K02012]
- AB870_20255: Fe(3+) ABC transporter substrate-binding protein [K02012]
- AB870_14300: phosphonate ABC transporter permease [K02011]
- AB870_16605: ABC transporter permease [K02011]
- AB870_19240: iron ABC transporter permease [K02011]
- AB870_14305: amino acid ABC transporter substrate-binding protein [K02010; EC 7.2.2.7]
- AB870_16615: ABC transporter substrate-binding protein [K02010; EC 7.2.2.7]
- AB870_19235: ABC transporter ATP-binding protein [K02010; EC 7.2.2.7]
- AB870_07925: glycine/betaine ABC transporter substrate-binding protein [K05845]
- AB870_07920: choline ABC transporter permease [K05846]
- AB870_07930: glycine/betaine ABC transporter permease [K05846]
- AB870_07915: glycine/betaine ABC transporter ATP-binding protein [K05847; EC 7.6.2.9]
- AB870_09515: hypothetical protein [K07323]
- AB870_18085: ABC transporter [K07323]
- AB870_09525: outer membrane lipid asymmetry maintenance protein MlaD [K02067]
- AB870_13630: ABC transporter substrate-binding protein [K02067]
- AB870_09530: ABC transporter permease [K02066]
- AB870_13620: ABC transporter permease [K02066]
- AB870_09510: hypothetical protein [K07122]
- AB870_09535: ABC transporter ATP-binding protein [K02065]
- AB870_13625: ABC transporter ATP-binding protein [K02065]
- AB870_21770: BMP family ABC transporter substrate-binding protein [K07335]
- AB870_21760: sugar ABC transporter permease [K23535]
- AB870_21765: ABC transporter permease [K23536]
- AB870_21755: ABC transporter [K23537]
- AB870_05810: sn-glycerol-3-phosphate ABC transporter substrate-binding protein [K05813]
- AB870_18375: ABC transporter substrate-binding protein [K05813]
- AB870_05815: glycerol-3-phosphate transporter permease [K05814]
- AB870_18380: ABC transporter permease [K05814]
- AB870_05820: glycerol-3-phosphate transporter [K05815]
- AB870_18385: ABC transporter permease [K05815]
- AB870_05825: sn-glycerol-3-phosphate ABC transporter ATP-binding protein UgpC [K05816; EC 7.6.2.10]
- AB870_03295: phosphate ABC transporter substrate-binding protein PstS [K02040]
- AB870_03290: phosphate ABC transporter permease subunit PstC [K02037]
- AB870_03285: phosphate ABC transporter, permease protein PstA [K02038]
- AB870_03280: phosphate ABC transporter ATP-binding protein [K02036; EC 7.3.2.1]
- AB870_14200: phosphonate ABC transporter substrate-binding protein [K02044]
- AB870_14205: phosphonate ABC transporter, permease protein PhnE [K02042]
- AB870_14195: phosphonate ABC transporter ATP-binding protein [K02041; EC 7.3.2.2]
- AB870_12950: ABC transporter [K10001]
- AB870_15435: ABC transporter [K10001]
- AB870_15445: amino acid ABC transporter permease [K10002]
- AB870_15440: amino acid ABC transporter permease [K10003]
- artP (AB870_15450): arginine transporter ATP-binding subunit [K10004; EC 7.4.2.1]
- AB870_20575: cysteine ABC transporter substrate-binding protein [K02424]
- AB870_20570: ABC transporter permease [K10009]
- AB870_00160: branched-chain amino acid ABC transporter substrate-binding protein [K01999]
- AB870_01890: ABC transporter permease [K01999]
- AB870_02180: ABC transporter permease [K01999]
- AB870_04095: ABC transporter substrate-binding protein [K01999]
- AB870_04560: ABC transporter substrate-binding protein [K01999]
- AB870_06205: branched chain amino acid ABC transporter substrate-binding protein [K01999]
- AB870_07525: ABC transporter permease [K01999]
- AB870_10660: branched chain amino acid ABC transporter substrate-binding protein [K01999]
- AB870_11200: branched-chain amino acid ABC transporter substrate-binding protein [K01999]
- AB870_11225: ABC transporter permease [K01999]
- AB870_12010: branched-chain amino acid ABC transporter substrate-binding protein [K01999]
- AB870_12640: ABC transporter substrate-binding protein [K01999]
- AB870_13550: branched-chain amino acid ABC transporter substrate-binding protein [K01999]
- AB870_16810: leucine ABC transporter subunit substrate-binding protein LivK [K01999]
- AB870_17185: branched-chain amino acid ABC transporter substrate-binding protein [K01999]
- AB870_18620: ABC transporter permease [K01999]
- AB870_19195: ABC transporter substrate-binding protein [K01999]
- AB870_21675: amino acid ABC transporter [K01999]
- AB870_22065: amino acid ABC transporter substrate-binding protein [K01999]
- AB870_00755: ABC transporter permease [K01997]
- AB870_02190: ABC transporter permease [K01997]
- AB870_04105: ABC transporter permease [K01997]
- AB870_04565: ABC transporter permease [K01997]
- AB870_06200: ABC transporter permease [K01997]
- AB870_11190: ABC transporter permease [K01997]
- AB870_11220: ABC transporter permease [K01997]
- AB870_12005: ABC transporter permease [K01997]
- AB870_12645: ABC transporter permease [K01997]
- AB870_16805: branched-chain amino acid ABC transporter permease LivH [K01997]
- AB870_19200: ABC transporter permease [K01997]
- AB870_21670: ABC transporter permease [K01997]
- AB870_22070: ABC transporter permease [K01997]
- AB870_00750: ABC transporter permease [K01998]
- AB870_02185: ABC transporter permease [K01998]
- AB870_04110: ABC transporter permease [K01998]
- AB870_04570: ABC transporter permease [K01998]
- AB870_06195: ABC transporter ATP-binding protein [K01998]
- AB870_11185: hypothetical protein [K01995]
- AB870_11215: ABC transporter permease [K01998]
- AB870_12000: ABC transporter permease [K01998]
- AB870_12650: ABC transporter permease [K01998]
- AB870_16800: high-affinity branched-chain amino acid ABC transporter permease LivM [K01998]
- AB870_19205: amino acid ABC transporter [K01998]
- AB870_21665: ABC transporter permease [K01998]
- AB870_22075: ABC transporter [K01995]
- AB870_00745: ABC transporter ATP-binding protein [K01995]
- AB870_02195: ABC transporter ATP-binding protein [K01995]
- AB870_04115: ABC transporter ATP-binding protein [K01995]
- AB870_04575: ABC transporter ATP-binding protein [K01995]
- AB870_06190: ABC transporter ATP-binding protein [K01995]
- AB870_11235: ABC transporter ATP-binding protein [K01995]
- AB870_11995: ABC transporter ATP-binding protein [K01995]
- AB870_12655: branched-chain amino acid ABC transporter ATP-binding protein [K01995]
- AB870_16795: high-affinity branched-chain amino acid ABC transporter ATP-binding protein LivG [K01995]
- AB870_19210: ABC transporter ATP-binding protein [K01995]
- AB870_21660: ABC transporter ATP-binding protein [K01995]
- AB870_00740: ABC transporter ATP-binding protein [K01996]
- AB870_02175: ABC transporter ATP-binding protein [K01996]
- AB870_04120: ABC transporter ATP-binding protein [K01996]
- AB870_04580: ABC transporter ATP-binding protein [K01996]
- AB870_06185: ABC transporter ATP-binding protein [K01996]
- AB870_11180: ABC transporter ATP-binding protein [K01996]
- AB870_11230: ABC transporter ATP-binding protein [K01996]
- AB870_11990: ABC transporter ATP-binding protein [K01996]
- AB870_12660: ABC transporter ATP-binding protein [K01996]
- livF (AB870_16790): branched-chain amino acid ABC transporter ATP-binding protein [K01996]
- AB870_19215: ABC transporter ATP-binding protein [K01996]
- AB870_21655: ABC transporter ATP-binding protein [K01996]
- AB870_22080: ABC transporter ATP-binding protein [K01996]
- AB870_02420: metal ABC transporter substrate-binding protein [K02073]
- AB870_16235: metal ABC transporter substrate-binding protein [K02073]
- AB870_16725: metal ABC transporter substrate-binding protein [K02073]
- AB870_16245: ABC transporter permease [K02072]
- AB870_16720: DL-methionine transporter permease subunit [K02072]
- AB870_16715: phosphate ABC transporter ATP-binding protein [K02071]
- AB870_12880: urea ABC transporter substrate-binding protein [K11959]
- AB870_12875: urea ABC transporter permease subunit UrtB [K11960]
- AB870_12870: urea ABC transporter permease subunit UrtC [K11961]
- AB870_12865: urea ABC transporter ATP-binding protein UrtD [K11962]
- AB870_12860: urea ABC transporter ATP-binding subunit UrtE [K11963]
- AB870_02470: peptide ABC transporter substrate-binding protein [K12368]
- AB870_12765: peptide ABC transporter substrate-binding protein [K12368]
- AB870_12770: peptide ABC transporter permease [K12369]
- AB870_12775: dipeptide ABC transporter permease DppC [K12370]
- dppD (AB870_12780): dipeptide ABC transporter ATP-binding protein DppD [K12371]
- AB870_12785: dipeptide ABC transporter ATP-binding protein [K12372]
- AB870_18335: glutathione ABC transporter substrate-binding protein GsiB [K13889]
- AB870_18340: glutathione ABC transporter permease GsiC [K13890]
- AB870_18345: glutathione ABC transporter permease GsiD [K13891]
- AB870_18330: glutathione ABC transporter ATP-binding protein GsiA [K13892]
- AB870_20225: peptide ABC transporter substrate-binding protein [K13893]

This pathway is ABC transporters - Pandoraea faecigallinarum.
KEGG pathway pfg02010
Class: Environmental Information Processing > Membrane transport

The ATP-binding cassette (ABC) transporters form one of the largest known protein families, and are widespread in bacteria, archaea, and eukaryotes. They couple ATP hydrolysis to active transport of a wide variety of substrates such as ions, sugars, lipids, sterols, peptides, proteins, and drugs. The structure of a prokaryotic ABC transporter usually consists of three components; typically two integral membrane proteins each having six transmembrane segments, two peripheral proteins that bind and hydrolyze ATP, and a periplasmic (or lipoprotein) substrate-binding protein. Many of the genes for the three components form operons as in fact observed in many bacterial and archaeal genomes. On the other hand, in a typical eukaryotic ABC transporter, the membrane spanning protein and the ATP-binding protein are fused, forming a multi-domain protein with the membrane-spanning domain (MSD) and the nucleotide-binding domain (NBD).
